# Cysteine and methionine metabolism - Microcella alkaliphila
KEGG pathway malk00270
Organism: Microcella alkaliphila (Prokaryotes > Bacteria > Actinomycetota > Microcella)
Genes are placed on KEGG's reference pathway by orthology. The organism may not use every step.
Class: Metabolism > Amino acid metabolism

Cysteine and methionine are sulfur-containing amino acids. Cysteine is synthesized from serine through different pathways in different organism groups. In bacteria and plants, cysteine is converted from serine (via acetylserine) by transfer of hydrogen sulfide. In animals, methionine-derived homocysteine is used as sulfur source and its condensation product with serine (cystathionine) is converted to cysteine. Cysteine is metabolized to pyruvate in multiple routes. Methionine is an essential amino acid, which animals cannot synthesize. In bacteria and plants, methionine is synthesized from aspartate. S-Adenosylmethionine (SAM), synthesized from methionine and ATP, is a methyl group donor in many important transfer reactions including DNA methylation for regulation of gene expression. SAM may also be used to regenerate methionine in the methionine salvage pathway.

## Methionine degradation (module M00035, complete in this genome)
1. L-Methionine => S-Adenosyl-L-methionine. Orthophosphate + Diphosphate + S-Adenosyl-L-methionine <=> ATP + L-Methionine + H2O (R00177, EC 2.5.1.6). Catalysed by S-adenosylmethionine synthetase: MalAC0309_1418.
2. S-Adenosyl-L-methionine => S-Adenosyl-L-homocysteine. S-Adenosyl-L-methionine + DNA cytosine <=> S-Adenosyl-L-homocysteine + 5-Methylcytosine in DNA (R04858, EC 2.1.1.37). Catalysed by DNA (cytosine-5)-methyltransferase 1: MalAC0309_2690.
3. S-Adenosyl-L-homocysteine => L-Homocysteine. S-Adenosyl-L-homocysteine + H2O <=> Adenosine + L-Homocysteine (R00192, EC 3.13.2.1). Catalysed by adenosylhomocysteinase: ahcY (MalAC0309_2247).
4. L-Serine + L-Homocysteine => L-Cystathionine. L-Serine + L-Homocysteine <=> L-Cystathionine + H2O (R01290, EC 4.2.1.22). Catalysed by cystathionine beta-synthase: MalAC0309_2536.

## Cysteine biosynthesis, serine => cysteine (module M00021, complete in this genome)
1. L-Serine <=> O-Acetyl-L-serine. L-Serine + Acetyl-CoA <=> O-Acetyl-L-serine + CoA (R00586, EC 2.3.1.30). Catalysed by serine O-acetyltransferase: cysE (MalAC0309_0013).
2. O-Acetyl-L-serine + Hydrogen sulfide => L-Cysteine. O-Acetyl-L-serine + Hydrogen sulfide <=> L-Cysteine + Acetate (R00897, EC 2.5.1.47). Catalysed by cysteine synthase: MalAC0309_0014.

## Methionine biosynthesis, aspartate => homoserine => methionine (module M00017, partly present)
1. L-Aspartate => 4-Phospho-L-aspartate. ATP + L-Aspartate <=> ADP + 4-Phospho-L-aspartate (R00480, EC 2.7.2.4). Catalysed by aspartate kinase: lysC (MalAC0309_2453).
2. 4-Phospho-L-aspartate => L-Aspartate 4-semialdehyde. L-Aspartate 4-semialdehyde + Orthophosphate + NADP+ <=> 4-Phospho-L-aspartate + NADPH + H+ (R02291, EC 1.2.1.11). Catalysed by aspartate-semialdehyde dehydrogenase: asd (MalAC0309_2452).
3. L-Aspartate 4-semialdehyde <=> L-Homoserine. L-Homoserine + NAD+ <=> L-Aspartate 4-semialdehyde + NADH + H+ (R01773, EC 1.1.1.3). Catalysed by homoserine dehydrogenase: MalAC0309_1861. Alternatively: L-Homoserine + NADP+ <=> L-Aspartate 4-semialdehyde + NADPH + H+ (R01775, EC 1.1.1.3). Catalysed by homoserine dehydrogenase: MalAC0309_1861.
4. L-Homoserine <=> O-Succinyl-L-homoserine. Succinyl-CoA + L-Homoserine <=> CoA + O-Succinyl-L-homoserine (R01777, EC 2.3.1.46). Catalysed by homoserine O-acetyltransferase/O-succinyltransferase: metX (MalAC0309_1890).
5. O-Succinyl-L-homoserine => L-Cystathionine. O-Succinyl-L-homoserine + L-Cysteine <=> L-Cystathionine + Succinate (R03260, EC 2.5.1.48). Catalysed by cystathionine gamma-synthase: MalAC0309_2535.
6. From the product of step 3: L-Homoserine => O-Phospho-L-homoserine. ATP + L-Homoserine <=> ADP + O-Phospho-L-homoserine (R01771, EC 2.7.1.39). Catalysed by homoserine kinase: thrB (MalAC0309_1859).
7. O-Phospho-L-homoserine => L-Cystathionine. Reaction R13363. No gene is listed for this step.
8. L-Cystathionine => L-Homocysteine. L-Cystathionine + H2O <=> L-Homocysteine + Ammonia + Pyruvate (R01286, EC 4.4.1.13). Catalysed by cysteine-S-conjugate beta-lyase: MalAC0309_0406.
9. L-Homocysteine => L-Methionine. Reaction R00946 or R04405. No gene is listed for this step.

## Further reactions
- L-Methionine => Methanethiol. L-Methionine + H2O <=> Methanethiol + Ammonia + 2-Oxobutanoate (R00654, EC 4.4.1.11). Catalysed by methionine-gamma-lyase: MalAC0309_1565.
- Methanethiol => L-Methionine. O-Acetyl-L-homoserine + Methanethiol <=> L-Methionine + Acetate (R00651, EC 2.5.1.49). Catalysed by O-acetylhomoserine (thiol)-lyase: MalAC0309_0765, MalAC0309_1889.
- L-Homocysteine => L-Methionine. S-Methyl-L-methionine + L-Homocysteine <=> 2 L-Methionine (R11063, EC 2.1.1.10). Catalysed by homocysteine S-methyltransferase: MalAC0309_1789.
- L-Homoserine => O-Acetyl-L-homoserine. Acetyl-CoA + L-Homoserine <=> CoA + O-Acetyl-L-homoserine (R01776, EC 2.3.1.31). Catalysed by homoserine O-acetyltransferase/O-succinyltransferase: metX.
- O-Acetyl-L-homoserine => L-Homocysteine. O-Acetyl-L-homoserine + Hydrogen sulfide <=> L-Homocysteine + Acetate (R01287, EC 2.5.1.49). Catalysed by O-acetylhomoserine (thiol)-lyase: MalAC0309_0765, MalAC0309_1889.
- O-Acetyl-L-homoserine => L-Homocysteine. O-Acetyl-L-homoserine + Thiosulfate + Thioredoxin + H+ <=> L-Homocysteine + Sulfite + Thioredoxin disulfide + Acetate (R02026). Catalysed by cystathionine gamma-synthase: MalAC0309_2535; O-acetylhomoserine (thiol)-lyase: MalAC0309_0765, MalAC0309_1889.
- O-Acetyl-L-homoserine => L-Cystathionine. O-Acetyl-L-homoserine + L-Cysteine <=> L-Cystathionine + Acetate (R03217, EC 2.5.1.48). Catalysed by cystathionine gamma-synthase: MalAC0309_2535.
- O-Succinyl-L-homoserine => 2-Oxobutanoate. O-Succinyl-L-homoserine + H2O <=> 2-Oxobutanoate + Succinate + Ammonia (R00999, EC 2.5.1.48). Catalysed by cystathionine gamma-synthase: MalAC0309_2535.
- 2-Oxobutanoate <=> (S)-2-Aminobutanoate. (S)-2-Aminobutanoate + 2-Oxoglutarate <=> 2-Oxobutanoate + L-Glutamate (R10991, EC 2.6.1.42). Catalysed by branched-chain amino acid aminotransferase: MalAC0309_2193.
- O-Succinyl-L-homoserine => L-Homocysteine. O-Succinyl-L-homoserine + Hydrogen sulfide <=> L-Homocysteine + Succinate (R01288, EC 2.5.1.48). Catalysed by cystathionine gamma-synthase: MalAC0309_2535.
- L-Cysteine <=> Pyruvate. L-Cysteine + H2O <=> Hydrogen sulfide + Pyruvate + Ammonia (R00782, EC 4.4.1.13). Catalysed by cysteine-S-conjugate beta-lyase: MalAC0309_0406.
- 3-Sulfino-L-alanine => 3-Sulfinylpyruvate. 3-Sulfino-L-alanine + 2-Oxoglutarate <=> 3-Sulfinylpyruvate + L-Glutamate (R02619, EC 2.6.1.1). Catalysed by aspartate aminotransferase: aspC (MalAC0309_2565).
- Mercaptopyruvate => 3-Mercaptolactate. 3-Mercaptolactate + NAD+ <=> Mercaptopyruvate + NADH + H+ (R03104, EC 1.1.1.27). Catalysed by L-lactate dehydrogenase: MalAC0309_1263.
- Mercaptopyruvate => Pyruvate. Mercaptopyruvate + Thioredoxin <=> Hydrogen sulfide + Pyruvate + Thioredoxin disulfide (R03105, EC 2.8.1.2). Catalysed by thiosulfate/3-mercaptopyruvate sulfurtransferase: MalAC0309_0394.
- L-Cysteine <=> Mercaptopyruvate. L-Cysteine + 2-Oxoglutarate <=> Mercaptopyruvate + Glutamate (R00896, EC 2.6.1.1). Catalysed by aspartate aminotransferase: aspC.
- L-Cysteate <=> 3-Sulfopyruvate. L-Cysteate + 2-Oxoglutarate <=> 3-Sulfopyruvate + L-Glutamate (R02433, EC 2.6.1.1). Catalysed by aspartate aminotransferase: aspC.
- L-Cystine => Thiocysteine. L-Cystine + H2O <=> Pyruvate + Ammonia + Thiocysteine (R02408, EC 4.4.1.13). Catalysed by cysteine-S-conjugate beta-lyase: MalAC0309_0406.
- L-Serine => Dehydroalanine. L-Serine <=> Dehydroalanine + H2O (R00590, EC 4.3.1.17). Catalysed by L-serine dehydratase: sdaA (MalAC0309_0822).
- O-Phospho-L-serine <=> 3-Phosphonooxypyruvate. O-Phospho-L-serine + 2-Oxoglutarate <=> 3-Phosphonooxypyruvate + L-Glutamate (R04173, EC 2.6.1.52). Catalysed by phosphoserine aminotransferase: serC (MalAC0309_0638).
- 3-Phosphonooxypyruvate <=> 3-Phospho-D-glycerate. 3-Phospho-D-glycerate + NAD+ <=> 3-Phosphonooxypyruvate + NADH + H+ (R01513, EC 1.1.1.95). Catalysed by D-3-phosphoglycerate dehydrogenase / 2-oxoglutarate reductase: MalAC0309_2198.
- O-Phospho-L-serine => L-Cysteine. O-Phospho-L-serine + Hydrogen sulfide <=> L-Cysteine + Orthophosphate (R07274, EC 2.5.1.47). Catalysed by cysteine synthase: MalAC0309_0014.

## Modules complete in this genome
- Cysteine biosynthesis, serine => cysteine (M00021)
- Methionine degradation (M00035)
